Phospholipid metabolism in Bifidobacterium olomucense

Class: Lipid metabolism. Proteins placed by automatic annotation (unreviewed entries).

Other members. Genes: G1C97_0896 (A0A7Y0EWZ0), G1C97_0601 (A0A7Y0HWU5)
